Organism: Homo sapiens

Components:
1. STK25 (Serine/threonine-protein kinase 25, UniProt O00506)
2. TAOK1 (Serine/threonine-protein kinase TAO1, UniProt Q7L7X3)
3. PGCKA1 (PDCD10 and GCKIII kinases-associated protein 1, UniProt Q8IY42)
4. PDCD10 (Programmed cell death protein 10, UniProt Q9BUL8)
5. STK26 (Serine/threonine-protein kinase 26, UniProt Q9P289)
6. CAB39 (Calcium-binding protein 39, UniProt Q9Y376)
7. STK24 (Serine/threonine-protein kinase 24, UniProt Q9Y6E0)

hu.MAP: huMAP3_02705.1
Evidence: machine learning method evidence used in automatic assertion (ECO:0008004)

Complex: Predicted complex CAB39-PDCD10-PGCKA1-STK24 and others
Complex Portal accession: CPX-21579